Pathway: Peptidoglycan biosynthesis - Streptomyces clavuligerus
KEGG pathway sclf00550
Organism: Streptomyces clavuligerus (Prokaryotes > Bacteria > Actinomycetota > Streptomyces)
Derived from the reference map by orthology, which does not show that the pathway is active here.
Class: Metabolism > Glycan biosynthesis and metabolism

Peptidoglycan is a macromolecule made of long aminosugar strands cross-linked by short peptides. It forms the cell wall in bacteria surrounding the cytoplasmic membrane. The glycan strands are typically comprised of repeating N-acetylglucosamine (GlcNAc) and N-acetylmuramic acid (MurNAc) disaccharides. Each MurNAc is linked to a peptide of three to five amino acid residues. Disaccharide subunits are first assembled on the cytoplasmic side of the bacterial membrane on a polyisoprenoid anchor (lipid I and II). Polymerization of disaccharide subunits by transglycosylases and cross-linking of glycan strands by transpeptidases occur on the other side of the membrane. Bacterial cell wall biosynthesis inhibitors form a major class of antibiotics.

Reactions:
- UDP-N-acetyl-alpha-D-glucosamine => UDP-N-acetyl-3-(1-carboxyvinyl)-D-glucosamine. Phosphoenolpyruvate + UDP-N-acetyl-alpha-D-glucosamine <=> UDP-N-acetyl-3-(1-carboxyvinyl)-D-glucosamine + Orthophosphate (R00660, EC 2.5.1.7). Catalysed by UDP-N-acetylglucosamine 1-carboxyvinyltransferase: BB341_04790, BB341_18000.
- UDP-N-acetyl-3-(1-carboxyvinyl)-D-glucosamine => UDP-N-acetylmuramate. UDP-N-acetylmuramate + NAD+ <=> UDP-N-acetyl-3-(1-carboxyvinyl)-D-glucosamine + NADH + H+ (R03191, EC 1.3.1.98). Catalysed by UDP-N-acetylmuramate dehydrogenase: BB341_10585.
- UDP-N-acetylmuramate => UDP-N-acetylmuramoyl-L-alanine. ATP + UDP-N-acetylmuramate + L-Alanine <=> ADP + Orthophosphate + UDP-N-acetylmuramoyl-L-alanine (R03193, EC 6.3.2.8). Catalysed by UDP-N-acetylmuramate--alanine ligase: BB341_04590.
- UDP-N-acetylmuramoyl-L-alanine => UDP-N-acetylmuramoyl-L-alanyl-D-glutamate. ATP + UDP-N-acetylmuramoyl-L-alanine + D-Glutamate <=> ADP + Orthophosphate + UDP-N-acetylmuramoyl-L-alanyl-D-glutamate (R02783, EC 6.3.2.9). Catalysed by UDP-N-acetylmuramoylalanine--D-glutamate ligase: murD (BB341_21625).
- UDP-N-acetylmuramoyl-L-alanyl-gamma-D-glutamyl-L-lysine + D-Alanyl-D-alanine => UDPMurNAc(oyl-L-Ala-D-gamma-Glu-L-Lys-D-Ala-D-Ala). ATP + UDP-N-acetylmuramoyl-L-alanyl-gamma-D-glutamyl-L-lysine + D-Alanyl-D-alanine <=> ADP + Orthophosphate + UDPMurNAc(oyl-L-Ala-D-gamma-Glu-L-Lys-D-Ala-D-Ala) (R04573, EC 6.3.2.10). Catalysed by UDP-N-acetylmuramoyl-tripeptide--D-alanyl-D-alanine ligase: BB341_21615.
- UDPMurNAc(oyl-L-Ala-D-gamma-Glu-L-Lys-D-Ala-D-Ala) + di-trans,poly-cis-Undecaprenyl phosphate => MurAc(oyl-L-Ala-D-gamma-Glu-L-Lys-D-Ala-D-Ala)-diphospho-undecaprenol. UDPMurNAc(oyl-L-Ala-D-gamma-Glu-L-Lys-D-Ala-D-Ala) + di-trans,poly-cis-Undecaprenyl phosphate <=> UMP + MurAc(oyl-L-Ala-D-gamma-Glu-L-Lys-D-Ala-D-Ala)-diphospho-undecaprenol (R05629, EC 2.7.8.13). Catalysed by phospho-N-acetylmuramoyl-pentapeptide-transferase: BB341_21620.
- MurAc(oyl-L-Ala-D-gamma-Glu-L-Lys-D-Ala-D-Ala)-diphospho-undecaprenol => Undecaprenyl-diphospho-N-acetylmuramoyl-(N-acetylglucosamine)-L-alanyl-gamma-D-glutamyl-L-lysyl-D-alanyl-D-alanine. MurAc(oyl-L-Ala-D-gamma-Glu-L-Lys-D-Ala-D-Ala)-diphospho-undecaprenol + UDP-N-acetyl-alpha-D-glucosamine <=> Undecaprenyl-diphospho-N-acetylmuramoyl-(N-acetylglucosamine)-L-alanyl-gamma-D-glutamyl-L-lysyl-D-alanyl-D-alanine + UDP (R05662, EC 2.4.1.227). Catalysed by UDP-N-acetylglucosamine--N-acetylmuramyl-(pentapeptide) pyrophosphoryl-undecaprenol N-acetylglucosamine transferase: BB341_21635.
- Undecaprenyl-diphospho-N-acetylmuramoyl-(N-acetylglucosamine)-L-alanyl-gamma-D-glutamyl-L-lysyl-D-alanyl-D-alanine => Undecaprenyl-diphospho-N-acetylmuramoyl-(N-acetylglucosamine)-L-alanyl-D-isoglutaminyl-L-lysyl-D-alanyl-D-alanine. ATP + Undecaprenyl-diphospho-N-acetylmuramoyl-(N-acetylglucosamine)-L-alanyl-gamma-D-glutamyl-L-lysyl-D-alanyl-D-alanine + Ammonia <=> ADP + Orthophosphate + Undecaprenyl-diphospho-N-acetylmuramoyl-(N-acetylglucosamine)-L-alanyl-D-isoglutaminyl-L-lysyl-D-alanyl-D-alanine (R05030, EC 6.3.5.13). Catalysed by lipid II isoglutaminyl synthase (glutamine-hydrolysing): BB341_25340; lipid II isoglutaminyl synthase (glutamine-hydrolysing): BB341_25345.
- UDP-N-acetylmuramoyl-L-alanyl-D-glutamate => UDP-N-acetylmuramoyl-L-alanyl-gamma-D-glutamyl-meso-2,6-diaminopimelate. ATP + UDP-N-acetylmuramoyl-L-alanyl-D-glutamate + meso-2,6-Diaminoheptanedioate <=> ADP + Orthophosphate + UDP-N-acetylmuramoyl-L-alanyl-gamma-D-glutamyl-meso-2,6-diaminopimelate (R02788, EC 6.3.2.13). Catalysed by UDP-N-acetylmuramoyl-L-alanyl-D-glutamate--2,6-diaminopimelate ligase: BB341_21610.
- UDP-N-acetylmuramoyl-L-alanyl-gamma-D-glutamyl-meso-2,6-diaminopimelate + D-Alanyl-D-alanine => UDP-N-acetylmuramoyl-L-alanyl-D-glutamyl-6-carboxy-L-lysyl-D-alanyl-D-alanine. ATP + UDP-N-acetylmuramoyl-L-alanyl-gamma-D-glutamyl-meso-2,6-diaminopimelate + D-Alanyl-D-alanine <=> ADP + Orthophosphate + UDP-N-acetylmuramoyl-L-alanyl-D-glutamyl-6-carboxy-L-lysyl-D-alanyl-D-alanine (R04617, EC 6.3.2.10). Catalysed by UDP-N-acetylmuramoyl-tripeptide--D-alanyl-D-alanine ligase: BB341_21615.
- UDP-N-acetylmuramoyl-L-alanyl-D-glutamyl-6-carboxy-L-lysyl-D-alanyl-D-alanine + di-trans,poly-cis-Undecaprenyl phosphate => Undecaprenyl-diphospho-N-acetylmuramoyl-L-alanyl-D-glutamyl-meso-2,6-diaminopimeloyl-D-alanyl-D-alanine. UDP-N-acetylmuramoyl-L-alanyl-D-glutamyl-6-carboxy-L-lysyl-D-alanyl-D-alanine + di-trans,poly-cis-Undecaprenyl phosphate <=> UMP + Undecaprenyl-diphospho-N-acetylmuramoyl-L-alanyl-D-glutamyl-meso-2,6-diaminopimeloyl-D-alanyl-D-alanine (R05630, EC 2.7.8.13). Catalysed by phospho-N-acetylmuramoyl-pentapeptide-transferase: BB341_21620.
- Undecaprenyl-diphospho-N-acetylmuramoyl-L-alanyl-D-glutamyl-meso-2,6-diaminopimeloyl-D-alanyl-D-alanine => Undecaprenyl-diphospho-N-acetylmuramoyl-(N-acetylglucosamine)-L-alanyl-D-glutamyl-meso-2,6-diaminopimeloyl-D-alanyl-D-alanine. Undecaprenyl-diphospho-N-acetylmuramoyl-L-alanyl-D-glutamyl-meso-2,6-diaminopimeloyl-D-alanyl-D-alanine + UDP-N-acetyl-alpha-D-glucosamine <=> Undecaprenyl-diphospho-N-acetylmuramoyl-(N-acetylglucosamine)-L-alanyl-D-glutamyl-meso-2,6-diaminopimeloyl-D-alanyl-D-alanine + UDP (R05032, EC 2.4.1.227). Catalysed by UDP-N-acetylglucosamine--N-acetylmuramyl-(pentapeptide) pyrophosphoryl-undecaprenol N-acetylglucosamine transferase: BB341_21635.
- UDP-N-acetyl-3-(1-carboxyvinyl)-D-glucosamine => UDP-N-acetylmuramate. UDP-N-acetylmuramate + NADP+ <=> UDP-N-acetyl-3-(1-carboxyvinyl)-D-glucosamine + NADPH + H+ (R03192, EC 1.3.1.98). Catalysed by UDP-N-acetylmuramate dehydrogenase: BB341_10585.
- D-Alanine <=> D-Alanyl-D-alanine. ATP + 2 D-Alanine <=> ADP + Orthophosphate + D-Alanyl-D-alanine (R01150, EC 6.3.2.4). Catalysed by D-alanine-D-alanine ligase: BB341_06355, BB341_11450.
- trans,trans-Farnesyl diphosphate => di-trans,poly-cis-Undecaprenyl diphosphate. trans,trans-Farnesyl diphosphate + 8 Isopentenyl diphosphate <=> di-trans,poly-cis-Undecaprenyl diphosphate + 8 Diphosphate (R06447, EC 2.5.1.31). Catalysed by undecaprenyl diphosphate synthase: BB341_19765.
- di-trans,poly-cis-Undecaprenyl diphosphate => di-trans,poly-cis-Undecaprenyl phosphate. di-trans,poly-cis-Undecaprenyl diphosphate + H2O <=> di-trans,poly-cis-Undecaprenyl phosphate + Orthophosphate (R05627, EC 3.6.1.27). Catalysed by undecaprenyl-diphosphatase: BB341_25025; undecaprenyl-diphosphatase: BB341_12790.

Other genes on the map:
- BB341_09025: penicillin-binding protein [K05366; EC 2.4.99.28, 3.4.16.4]
- BB341_19435: penicillin-binding protein 2 [K05515; EC 3.4.16.4]
- BB341_07890: penicillin-binding protein 2 [K05515; EC 3.4.16.4]
- BB341_21605: cell division protein [K03587; EC 3.4.16.4]
- BB341_13840: penicillin-binding protein [K05364]
- BB341_07995: penicillin-binding protein [K05364]
- BB341_22580: penicillin-binding protein [K05364]
- BB341_07885: penicillin-binding protein [K05364]
- BB341_09870: D-alanyl-D-alanine carboxypeptidase [K07258; EC 3.4.16.4]
- BB341_11185: D-alanyl-D-alanine carboxypeptidase [K07258; EC 3.4.16.4]
- BB341_07725: D-alanyl-D-alanine carboxypeptidase [K07258; EC 3.4.16.4]
- BB341_13585: D-alanyl-D-alanine carboxypeptidase [K07258; EC 3.4.16.4]
- BB341_16330: D-alanyl-D-alanine carboxypeptidase/D-alanyl-D-alanine-endopeptidase [K07259; EC 3.4.16.4, 3.4.21.-]
- BB341_16490: D-alanyl-D-alanine carboxypeptidase/D-alanyl-D-alanine-endopeptidase [K07259; EC 3.4.16.4, 3.4.21.-]
- BB341_22530: peptidase M15 [K07260; EC 3.4.17.14]
